Organism: Coffea canephora
Source: PlantRegMap
Method: promoter scan with the factor's binding motif, no further support

Genes with the motif in their promoter (314):
Cc07_g08870, Cc02_g10780, Cc06_g19640, Cc01_g04650, Cc10_g10750, Cc02_g26710, Cc11_g00070, Cc11_g03540, Cc05_g14470, Cc00_g20430, Cc06_g00150, Cc10_g13150, Cc00_g21160, Cc07_g13370, Cc01_g09080, Cc10_g07520, Cc08_g12290, Cc06_g02250, Cc02_g33290, Cc05_g09440, Cc10_g15390, Cc07_g06700, Cc11_g01620, Cc02_g01340, Cc11_g16000,
Cc02_g31160, Cc02_g16360, Cc02_g21500, Cc09_g10350, Cc00_g03790, Cc03_g01720, Cc04_g03260, Cc02_g20910, Cc01_g01850, Cc11_g15950, Cc02_g06480, Cc04_g09950, Cc00_g26160, Cc02_g30270, Cc11_g09510, Cc00_g29080, Cc02_g34320, Cc03_g09160, Cc07_g11120, Cc02_g21370, Cc03_g06470, Cc03_g01740, Cc06_g18710, Cc09_g10010, Cc06_g22040,
Cc08_g00970, Cc07_g00110, Cc10_g11980, Cc10_g05710, Cc01_g05780, Cc00_g12100, Cc00_g18220, Cc02_g39760, Cc00_g21400, Cc08_g16580, Cc02_g21540, Cc02_g20040, Cc00_g09880, Cc06_g10740, Cc02_g00410, Cc06_g04450, Cc02_g32240, Cc00_g24560, Cc11_g06900, Cc01_g11220, Cc02_g23670, Cc05_g00080, Cc05_g14080, Cc05_g13220, Cc07_g12940,
Cc08_g12200, Cc00_g17580, Cc08_g00810, Cc08_g17180, Cc07_g03210, Cc11_g09630, Cc01_g00520, Cc10_g00760, Cc03_g09920, Cc04_g00070, Cc02_g01450, Cc01_g16340, Cc07_g04790, Cc01_g20980, Cc05_g05110, Cc00_g23530, Cc09_g04200, Cc01_g02610, Cc03_g06760, Cc06_g16860, Cc03_g09850, Cc00_g20010, Cc07_g04800, Cc05_g09130, Cc06_g05520,
Cc02_g10470, Cc07_g10540, Cc06_g23010, Cc04_g00540, Cc09_g02330, Cc01_g20790, Cc08_g14960, Cc09_g06570, Cc04_g16130, Cc02_g38900, Cc11_g02030, Cc06_g23590, Cc02_g10510, Cc06_g12520, Cc07_g15780, Cc00_g21590, Cc02_g37990, Cc07_g09820, Cc08_g03010, Cc04_g10090, Cc02_g27430, Cc02_g20530, Cc03_g00820, Cc08_g08510, Cc00_g04330,
Cc02_g04840, Cc11_g03810, Cc06_g03110, Cc07_g12770, Cc01_g19090, Cc02_g37010, Cc02_g27180, Cc10_g05750, Cc08_g06400, Cc09_g08940, Cc04_g07830, Cc02_g30420, Cc04_g03980, Cc04_g05330, Cc08_g07270, Cc08_g15350, Cc06_g20400, Cc08_g14800, Cc08_g07990, Cc04_g08920, Cc01_g20300, Cc04_g04330, Cc06_g03090, Cc01_g11600, Cc10_g00550,
Cc08_g05640, Cc02_g38620, Cc03_g00670, Cc05_g16060, Cc02_g25750, Cc08_g03240, Cc07_g20570, Cc00_g27600, Cc10_g11700, Cc08_g06680, Cc02_g18930, Cc05_g12430, Cc05_g03450, Cc00_g12450, Cc00_g05360, Cc11_g17070, Cc02_g37180, Cc05_g11400, Cc00_g22270, Cc07_g09810, Cc02_g12550, Cc10_g06790, Cc03_g09570, Cc01_g11330, Cc04_g09450,
Cc04_g00730, Cc10_g01500, Cc02_g13290, Cc01_g13040, Cc10_g06080, Cc08_g13370, Cc02_g06270, Cc11_g09850, Cc00_g30520, Cc04_g01620, Cc07_g09100, Cc02_g20500, Cc02_g25610, Cc00_g14190, Cc06_g17310, Cc10_g16280, Cc04_g13160, Cc00_g18950, Cc09_g07310, Cc11_g01680, Cc01_g09680, Cc03_g00830, Cc10_g04900, Cc02_g00920, Cc02_g32230,
Cc02_g29110, Cc07_g04180, Cc07_g06060, Cc11_g01210, Cc09_g06850, Cc08_g08890, Cc03_g03560, Cc09_g00220, Cc04_g00220, Cc01_g06170, Cc04_g07110, Cc05_g10000, Cc03_g08620, Cc00_g24180, Cc07_g04600, Cc06_g05400, Cc05_g04670, Cc01_g17920, Cc00_g22420, Cc02_g30680, Cc08_g04310, Cc04_g05310, Cc07_g02070, Cc05_g03590, Cc00_g00410,
Cc02_g15080, Cc01_g09730, Cc02_g23020, Cc03_g01000, Cc00_g21500, Cc05_g10930, Cc02_g18840, Cc06_g11830, Cc00_g18770, Cc01_g05160, Cc05_g12100, Cc06_g08390, Cc07_g12420, Cc11_g16870, Cc03_g12190, Cc02_g13580, Cc00_g18140, Cc07_g18730, Cc01_g20660, Cc01_g08840, Cc06_g16310, Cc08_g10660, Cc03_g08730, Cc11_g06400, Cc04_g03160,
Cc08_g00100, Cc02_g06490, Cc10_g12350, Cc02_g27190, Cc06_g03950, Cc07_g02770, Cc11_g02070, Cc09_g01600, Cc06_g16380, Cc03_g01400, Cc00_g19500, Cc07_g06130, Cc07_g16990, Cc01_g10920, Cc00_g03820, Cc08_g06340, Cc06_g17690, Cc01_g01170, Cc07_g20660, Cc05_g12360, Cc02_g31850, Cc05_g03950, Cc10_g08840, Cc00_g34760, Cc02_g19180,
Cc02_g17610, Cc11_g16040, Cc01_g16530, Cc10_g05260, Cc02_g13520, Cc02_g03030, Cc07_g19900, Cc09_g00820, Cc07_g04270, Cc08_g02550, Cc08_g05150, Cc07_g19590, Cc11_g04730, Cc11_g03110, Cc03_g07100, Cc06_g03160, Cc07_g06680, Cc10_g08960, Cc08_g08490, Cc02_g12380, Cc00_g05840, Cc04_g04450, Cc00_g17060, Cc02_g37960, Cc07_g06650,
Cc02_g21010, Cc00_g19480, Cc07_g08450, Cc04_g11660, Cc11_g14030, Cc11_g08010, Cc03_g04500, Cc10_g01010, Cc06_g17190, Cc07_g07330, Cc11_g12120, Cc10_g11720, Cc00_g17030, Cc02_g12880

Regulon: Cc05_g10900 targets
